# Ascorbate and aldarate metabolism - Desulfovibrio sp. G11
KEGG pathway def00053
Organism: Desulfovibrio sp. G11 (Prokaryotes > Bacteria > Thermodesulfobacteriota > Desulfovibrio)
Genes are placed on KEGG's reference pathway by orthology. The organism may not use every step.
Class: Metabolism > Carbohydrate metabolism

UDP-GlcA/GalA biosynthesis, UDP-Glc => UDP-GlcA => UDP-GalA (module M00999, complete in this genome):
(1) UDP-glucose => UDP-glucuronate. UDP-glucose + H2O + 2 NAD+ <=> UDP-glucuronate + 2 NADH + 2 H+ (R00286, EC 1.1.1.22). Catalysed by UDPglucose 6-dehydrogenase: CNY67_07175.
(2) UDP-glucuronate <=> UDP-D-galacturonate (R01385, EC 5.1.3.6). Catalysed by UDP-glucuronate 4-epimerase: CNY67_00130.

Further reactions:
* D-Glucuronolactone <=> D-Glucarate. D-Glucuronolactone + NAD+ + 2 H2O <=> D-Glucarate + NADH + H+ (R02957, EC 1.2.1.3). Catalysed by aldehyde dehydrogenase (NAD+): CNY67_02230.
* 2,5-Dioxopentanoate <=> 2-Oxoglutarate. 2,5-Dioxopentanoate + NADP+ + H2O <=> 2-Oxoglutarate + NADPH + H+ (R00264, EC 1.2.1.3). Catalysed by aldehyde dehydrogenase (NAD+): CNY67_02230.
* 5-Dehydro-4-deoxy-D-glucarate <=> 2-Hydroxy-3-oxopropanoate + Pyruvate. 5-Dehydro-4-deoxy-D-glucarate <=> Pyruvate + 2-Hydroxy-3-oxopropanoate (R02754, EC 4.1.2.20). Catalysed by 2-dehydro-3-deoxyglucarate aldolase: CNY67_01865.
* 2-Hydroxy-3-oxopropanoate + Pyruvate <=> 2-Dehydro-3-deoxy-D-glucarate (R03277, EC 4.1.2.20). Catalysed by 2-dehydro-3-deoxyglucarate aldolase: CNY67_01865.

Modules complete in this genome:
* UDP-GlcA/GalA biosynthesis, UDP-Glc => UDP-GlcA => UDP-GalA (M00999)
